Pathway: Integrin signaling - Bufo gargarizans (Asiatic toad)
KEGG pathway bgar04518
Organism: Bufo gargarizans (Asiatic toad) (Eukaryotes > Animals > Amphibians > Anura)
Derived from the reference map by orthology, which does not show that the pathway is active here.

## Interactions and regulation (reference wiring, genes placed by orthology)
LAMB4 group (LAMB4, LAMA2, LAMA1, LAMA3, LAMA5, LAMA4, LAMB1, LAMB2, LAMB3, LAMC1, LAMC2, 122944030 [LAMB2], 122944126 [LAMB2]) activates the complex of ITGB1 + ITGA3.
VCAM1 activates the complex of ITGA9 + ITGB1.
FN1 activates the complex of ITGB1 + ITGA5.
FN1 activates the complex of ITGAV + ITGB1.
COL1A1 group (COL1A1, COL2A1, COL4A6, COL4A2, COL4A1, COL4A5, COL6A1, COL6A2, COL6A3, COL9A2, COL9A3, 122937796 [COL6A], 122939368 [COL6A], 122935352 [COL9A]) activates the complex of ITGB1 + ITGA1.
LAMB4 group activates the complex of ITGB1 + ITGA1.
COL1A1 group activates the complex of ITGA2 + ITGB1.
LAMB4 group activates the complex of ITGA2 + ITGB1.
CHAD activates the complex of ITGA2 + ITGB1.
RELN activates the complex of ITGB1 + ITGA3.
COMP group (COMP, THBS2, THBS4, THBS1) activates the complex of ITGB1 + ITGA3.
LAMB4 group activates the complex of ITGB1 + ITGA6.
TNXB group (TNXB, TNR, TNC, 122944155 [TN]) activates the complex of ITGA9 + ITGB1.
VCAM1 activates the complex of ITGB1 + ITGA4.
MADCAM1 activates the complex of ITGB1 + ITGA4.
122920361 [CDH1] activates the complex of ITGAE + ITGB7.
C3 group (C3, 122922745 [C3], 122925554 [C3], 122925555 [C3], 122925556 [C3], 122927155 [C3], 122927156 [C3], 122927157 [C3], 122927158 [C3], 122927159 [C3]) activates the complex of 122922822 [ITGAM] + ITGB2.
FGA/FGB/FGG activates the complex of 122922822 [ITGAM] + ITGB2.
FN1 activates the complex of ITGA8 + ITGB1.
VTN activates the complex of ITGA8 + ITGB1.
TNXB group activates the complex of ITGA8 + ITGB1.
FBN1 activates the complex of ITGB1 + ITGA5.
COMP group activates the complex of ITGB1 + ITGA5.
VTN activates the complex of ITGAV + ITGB1.
VTN activates the complex of ITGAV + ITGB3.
FN1 activates the complex of ITGAV + ITGB3.
VWF activates the complex of ITGAV + ITGB3.
COL1A1 group activates the complex of ITGA10 + ITGB1.
COL1A1 group activates the complex of ITGA11 + ITGB1.
LAMB4 group activates the complex of ITGB1 + ITGA7.
LAMB4 group activates the complex of ITGA6 + ITGB4.
FN1 activates the complex of ITGA4 + ITGB7.
FN1 activates the complex of ITGB1 + ITGA4.
COMP group activates the complex of ITGB1 + ITGA4.
MADCAM1 activates the complex of ITGA4 + ITGB7.
VCAM1 activates the complex of ITGA4 + ITGB7.
C3 group activates ITGB2.
FGA/FGB/FGG activates ITGB2.
VCAM1 activates ITGB2.
FGA/FGB/FGG activates ITGB2.
The complex of NPNT + FREM1/FREM2/122943407 [FREM1_2] + FRAS1 activates the complex of ITGA8 + ITGB1.
FN1 activates the complex of ITGA2B + ITGB3.
VWF activates the complex of ITGA2B + ITGB3.
COMP group activates the complex of ITGA2B + ITGB3.
FGA/FGB/FGG activates the complex of ITGA2B + ITGB3.
COMP group activates the complex of ITGAV + ITGB3.
VTN activates the complex of ITGAV + ITGB5.
IBSP activates the complex of ITGAV + ITGB5.
FGA/FGB/FGG activates the complex of ITGAV + ITGB3.
122946366 [TGFB1]/122946419 [TGFB1] activates the complex of ITGAV + ITGB5.
FN1 activates ITGB2.
VTN activates the complex of ITGA2B + ITGB3.
FN1 activates the complex of ITGB6 + ITGAV.
TNXB group activates the complex of ITGB6 + ITGAV.
FN1 activates the complex of ITGB8 + ITGAV.
122946366 [TGFB1]/122946419 [TGFB1] activates the complex of ITGB6 + ITGAV.
122946366 [TGFB1]/122946419 [TGFB1] activates the complex of ITGB8 + ITGAV.
CHAD group (CHAD, COL1A1, COL2A1, COL4A6, COL4A2, COL4A1, COL4A5, COL6A1, COL6A2, COL6A3, COL9A2, COL9A3, COMP, THBS2, THBS4, FREM1, FREM2, FBN1, FGA, FGB, FGG, LAMB4, FN1, NPNT, LAMA2, LAMA1, TNXB, TNR, TNC, IBSP, LAMA3, LAMA5, LAMA4, LAMB1, LAMB2, LAMB3, LAMC1, LAMC2, RELN, THBS1, C3, VCAM1, VTN, VWF, FRAS1, MADCAM1, 122937796 [COL6A], 122939368 [COL6A], 122935352 [COL9A], 122943407 [FREM1_2], 122944155 [TN], 122944030 [LAMB2], 122944126 [LAMB2], 122946366 [TGFB1], 122946419 [TGFB1], 122922745 [C3], 122925554 [C3], 122925555 [C3], 122925556 [C3], 122927155 [C3], 122927156 [C3], 122927157 [C3], 122927158 [C3], 122927159 [C3], 122920361 [CDH1]) activates the complex of ITGB1 group (ITGB1, ITGB2, ITGB3, ITGB4, ITGB5, ITGB6, ITGB7, ITGB8) + ITGA11 group (ITGA11, ITGA6, ITGA1, ITGA2, ITGA2B, ITGA3, ITGA4, ITGA5, ITGA7, ITGA9, ITGAE, ITGAV, ITGA10, ITGA8, 122923973 [ITGAL], 122922822 [ITGAM]).
The complex of ITGB1 group + ITGA11 group activates FLNA/FLNB/122943041 [FLNB], TLN2/122922490 [TLN], VCL, PXN, ACTN1/ACTN4, FERMT2/FERMT1/FERMT3, the complex of PARVA group (PARVA, PARVB, PARVG, 122920260 [PARV]) + LIMS1 + ILK, PTK2 and SRC/122922328 [SRC].
PXN activates ACTG1/ACTB.
VCL activates ACTG1/ACTB.
TLN2/122922490 [TLN] activates ACTG1/ACTB.
FLNA/FLNB/122943041 [FLNB] activates ACTG1/ACTB.
The complex of PARVA group + LIMS1 + ILK activates ACTG1/ACTB and ARHGEF6.
ARHGEF6 activates RAC2 group (RAC2, RAC3, 122944424 [RAC1], 122944817 [RAC1], 122944818 [RAC1]).
RAC2 group indirectly activates ACTG1/ACTB.
ACTN1/ACTN4 activates ACTG1/ACTB.
SRC/122922328 [SRC] activates PIK3R1 group (PIK3R1, PIK3R2, PIK3CD, PIK3CB, PIK3CA).
PIK3R1 group indirectly activates AKT1/122946254 [AKT].
AKT1/122946254 [AKT] activates MTOR/122923533 [MTOR] by phosphorylation.
PTK2 activates PIK3R1 group.
ILK inhibits 122923432 [GSK3B] by phosphorylation.
ILK activates AKT1/122946254 [AKT] by phosphorylation.
122923432 [GSK3B] inhibits CTNNB1 by phosphorylation.
CTNNB1 indirectly activates CCND1/CCND2/122926689 [CCND1].
EGF group (EGF, VEGFD, VEGFC, HGF, IGF1, PDGFA, PDGFB, PDGFD, PDGFC, VEGFA) activates EGFR group (EGFR, ERBB2, FLT1, FLT4, IGF1R, KDR, MET, PDGFRA, PDGFRB, 122946033 [FLT1]).
EGFR group binds NCK2.
NCK2 binds LIMS1.

## Genes
PIK3CD (122928806): phosphatidylinositol 4,5-bisphosphate 3-kinase catalytic subunit delta isoform [K00922; EC 2.7.1.153]
PIK3CB (122934079): phosphatidylinositol 4,5-bisphosphate 3-kinase catalytic subunit beta isoform isoform X1 [K00922; EC 2.7.1.153]
PIK3CA (122934155): phosphatidylinositol 4,5-bisphosphate 3-kinase catalytic subunit alpha isoform [K00922; EC 2.7.1.153]
CTNNB1 (122937904): catenin beta-1 [K02105]
PIK3R1 (122924744): phosphatidylinositol 3-kinase regulatory subunit alpha isoform X1 [K02649]
PIK3R2 (122946211): phosphatidylinositol 3-kinase regulatory subunit beta [K02649]
122923432: glycogen synthase kinase-3 beta isoform X1 [K03083; EC 2.7.11.26]
VWF (122928319): von Willebrand factor [K03900]
FGA (122942553): fibrinogen alpha chain [K03903]
FGB (122942573): fibrinogen beta chain [K03904]
FGG (122942545): fibrinogen gamma chain [K03905]
122922745: complement C3-like [K03990]
122925554: venom factor-like [K03990]
122925555: complement C3-like [K03990]
122925556: venom factor-like [K03990]
C3 (122927154): complement C3 [K03990]
122927155: LOW QUALITY PROTEIN: venom factor-like [K03990]
122927156: A.superbus venom factor 1-like [K03990]
122927157: LOW QUALITY PROTEIN: venom factor-like [K03990]
122927158: venom factor-like [K03990]
122927159: venom factor-like [K03990]
EGF (122946843): pro-epidermal growth factor [K04357]
PDGFA (122938815): platelet-derived growth factor subunit A isoform X1 [K04359]
EGFR (122939241): epidermal growth factor receptor [K04361; EC 2.7.10.1]
PDGFRA (122941740): platelet-derived growth factor receptor alpha isoform X1 [K04363; EC 2.7.10.1]
122944424: ras-related C3 botulinum toxin substrate 1 isoform X1 [K04392]
122944817: ras-related C3 botulinum toxin substrate 1 isoform X1 [K04392]
122944818: ras-related C3 botulinum toxin substrate 1-like [K04392]
FLNA (122919600): filamin-A isoform X1 [K04437]
AKT1 (122921719): RAC-alpha serine/threonine-protein kinase isoform X1 [K04456; EC 2.7.11.1]
122946254: RAC-beta serine/threonine-protein kinase A [K04456; EC 2.7.11.1]
CCND1 (122920343): G1/S-specific cyclin-D1 [K04503]
122926689: G1/S-specific cyclin-D1-like [K04503]
COMP (122929708): cartilage oligomeric matrix protein [K04659]
THBS2 (122933981): thrombospondin-2 [K04659]
THBS4 (122936138): thrombospondin-4 [K04659]
ERBB2 (122940045): receptor tyrosine-protein kinase erbB-2 [K05083; EC 2.7.10.1]
IGF1R (122927524): insulin-like growth factor 1 receptor [K05087; EC 2.7.10.1]
PDGFRB (122928360): platelet-derived growth factor receptor beta [K05089; EC 2.7.10.1]
FLT1 (122930927): vascular endothelial growth factor receptor 1 [K05096; EC 2.7.10.1]
122946033: vascular endothelial growth factor receptor kdr-like [K05096; EC 2.7.10.1]
FLT4 (122928355): vascular endothelial growth factor receptor 3 isoform X1 [K05097; EC 2.7.10.1]
KDR (122941781): vascular endothelial growth factor receptor 2 [K05098; EC 2.7.10.1]
MET (122927947): hepatocyte growth factor receptor isoform X1 [K05099; EC 2.7.10.1]
VEGFA (122923368): vascular endothelial growth factor A isoform X1 [K05448]
VEGFD (122932382): vascular endothelial growth factor D [K05449]
VEGFC (122940632): vascular endothelial growth factor C [K05449]
PDGFD (122931035): platelet-derived growth factor D [K05450]
PDGFC (122942494): platelet-derived growth factor C [K05450]
IGF1 (122928101): insulin-like growth factor I isoform X1 [K05459]
HGF (122927846): hepatocyte growth factor isoform X1 [K05460]
LAMC1 (122943241): laminin subunit gamma-1 [K05635]
LAMB1 (122927890): laminin subunit beta-1 [K05636]
LAMA2 (122935397): laminin subunit alpha-2 [K05637]
LAMA1 (122938098): laminin subunit alpha-1 [K05637]
122920361: LOW QUALITY PROTEIN: cadherin-1-like [K05689]
ACTG1 (122939974): actin, cytoplasmic 2 [K05692]
ACTB (122944482): actin, cytoplasmic 1 [K05692]
ACTN1 (122921807): alpha-actinin-1 isoform X1 [K05699]
ACTN4 (122946045): alpha-actinin-4 [K05699]
VCL (122942597): vinculin isoform X1 [K05700]
122922328: tyrosine-protein kinase Src-2 [K05704; EC 2.7.10.2]
SRC (122940461): proto-oncogene tyrosine-protein kinase Src isoform X1 [K05704; EC 2.7.10.2]
FN1 (122944776): LOW QUALITY PROTEIN: fibronectin [K05717]
122923973: integrin alpha-L-like [K05718]
ITGB1 (122937735): integrin beta-1 isoform X1 [K05719]
PTK2 (122937761): focal adhesion kinase 1 isoform X1 [K05725; EC 2.7.10.2]
ARHGEF6 (122946130): Rho guanine nucleotide exchange factor 6 [K05729]
PXN (122924392): paxillin isoform X1 [K05760]
COL1A1 (122940020): collagen alpha-1(I) chain [K06236]
COL4A6 (122919426): collagen alpha-6(IV) chain isoform X1 [K06237]
COL4A2 (122930649): LOW QUALITY PROTEIN: collagen alpha-2(IV) chain [K06237]
COL4A1 (122930650): collagen alpha-1(IV) chain [K06237]
COL4A5 (122946309): collagen alpha-5(IV) chain isoform X1 [K06237]
122937796: collagen alpha-6(VI) chain-like isoform X1 [K06238]
122939368: collagen alpha-6(VI) chain-like [K06238]
COL6A1 (122944801): collagen alpha-1(VI) chain [K06238]
COL6A2 (122945163): collagen alpha-2(VI) chain [K06238]
COL6A3 (122945708): collagen alpha-3(VI) chain isoform X1 [K06238]
LAMA3 (122939563): LOW QUALITY PROTEIN: laminin subunit alpha-3 [K06240]
LAMA5 (122939996): LOW QUALITY PROTEIN: laminin subunit alpha-5 [K06240]
LAMA4 (122934724): laminin subunit alpha-4 [K06241]
122944030: LOW QUALITY PROTEIN: laminin subunit beta-2-like [K06243]
LAMB2 (122944031): laminin subunit beta-2 isoform X1 [K06243]
122944126: laminin subunit beta-2-like [K06243]
LAMB3 (122933367): laminin subunit beta-3 [K06244]
LAMB4 (122925819): laminin subunit beta-4 [K06245]
LAMC2 (122943242): laminin subunit gamma-2 [K06246]
CHAD (122942486): chondroadherin isoform X1 [K06248]
RELN (122927871): reelin isoform X1 [K06249; EC 3.4.21.-]
VTN (122930472): vitronectin [K06251]
TNXB (122919566): tenascin-X [K06252]
TNR (122943865): tenascin-R [K06252]
122944155: LOW QUALITY PROTEIN: tenascin-like [K06252]
TNC (122946086): tenascin isoform X1 [K06252]
IBSP (122925890): bone sialoprotein 2 [K06253]
122922490: talin-1 isoform X1 [K06271]
TLN2 (122927709): talin-2 isoform X1 [K06271]
ILK (122932397): integrin-linked protein kinase [K06272; EC 2.7.11.1]
122920260: alpha-parvin [K06275]
PARVA (122920883): alpha-parvin [K06275]
PARVB (122928338): beta-parvin isoform X1 [K06275]
PARVG (122928340): gamma-parvin [K06275]
122922822: integrin alpha-M-like [K06461]
ITGB2 (122944708): integrin beta-2 [K06464]
ITGA2B (122940098): integrin alpha-IIb [K06476]
ITGA1 (122924791): integrin alpha-1 [K06480]
ITGA2 (122924792): integrin alpha-2 [K06481]
ITGA3 (122940317): integrin alpha-3 isoform X1 [K06482]
ITGA4 (122944389): integrin alpha-4 [K06483]
ITGA5 (122931413): integrin alpha-5 [K06484]
ITGA6 (122944564): integrin alpha-6 isoform X1 [K06485]
ITGAV (122946190): integrin alpha-V [K06487]
ITGB3 (122940129): integrin beta-3 [K06493]
ITGAE (122930384): integrin alpha E [K06524]
ITGB4 (122942615): integrin beta-4 isoform X1 [K06525]
VCAM1 (122943152): vascular cell adhesion molecule 1 [K06527]
ITGA7 (122933339): integrin alpha-7 isoform X1 [K06583]
ITGA8 (122937824): integrin alpha-8 [K06584]
ITGA9 (122938035): integrin alpha-9 isoform X1 [K06585]
ITGA10 (122921379): integrin alpha-10 [K06586]
ITGA11 (122929534): integrin alpha-11 isoform X1 [K06587]
ITGB5 (122942561): integrin beta-5 [K06588]
ITGB6 (122945583): integrin beta-6 [K06589]
ITGB7 (122931006): integrin beta-7 [K06590]
ITGB8 (122937964): integrin beta-8 [K06591]
MADCAM1 (122930845): mucosal vascular addressin cell adhesion molecule 1 [K06779]
NPNT (122944390): nephronectin [K06824]
FBN1 (122927624): fibrillin-1 [K06825]
122923533: serine/threonine-protein kinase mTOR-like [K07203; EC 2.7.11.1]
MTOR (122928831): LOW QUALITY PROTEIN: serine/threonine-protein kinase mTOR [K07203; EC 2.7.11.1]
RAC2 (122943080): ras-related C3 botulinum toxin substrate 2 [K07860]
RAC3 (122940270): ras-related C3 botulinum toxin substrate 3 [K07861]
COL9A2 (122931555): collagen alpha-2(IX) chain [K08131]
122935352: collagen alpha-1(IX) chain-like [K08131]
COL9A3 (122941569): collagen alpha-3(IX) chain isoform X1 [K08131]
CCND2 (122928449): G1/S-specific cyclin-D2 isoform X1 [K10151]
122946366: transforming growth factor beta-1 proprotein-like isoform X1 [K13375]
122946419: transforming growth factor beta-1 proprotein-like isoform X1 [K13375]
THBS1 (122922235): thrombospondin-1 [K16857]
FERMT1 (122935933): fermitin family homolog 1 [K17082]
FERMT2 (122922028): LOW QUALITY PROTEIN: fermitin family homolog 2 [K17083]
FERMT3 (122920358): fermitin family homolog 3 [K17084]
PDGFB (122943591): platelet-derived growth factor subunit B [K17386]
COL2A1 (122930405): collagen alpha-1(II) chain [K19719]
NCK2 (122931893): NCK adaptor protein 2 [K19862]
LIMS1 (122930428): LIM and senescent cell antigen-like-containing domain protein 1 isoform X1 [K23354]
FRAS1 (122945377): extracelluar matrix protein FRAS1 [K23379]
FREM1 (122921927): FRAS1-related extracelluar matrix protein 1/2 [K23380]
FREM2 (122930345): FRAS1-related extracelluar matrix protein 1/2 [K23380]
122943407: FRAS1-related extracelluar matrix protein 1/2 [K23380]
122943041: filamin-B-like [K27392]
FLNB (122944052): filamin-B isoform X1 [K27392]
